7,8-dihydroneopterin triphosphate biosynthesis in Sedimentitalea arenosa

Class: Cofactor biosynthesis. Proteins placed by automatic annotation (unreviewed entries).

Sub-pathway: 7,8-dihydroneopterin triphosphate from GTP
Step 1 of 1: GTP cyclohydrolase I (EC 3.5.4.16). Genes: folE2 (JF290_06230, A0A8J7IJY4)
  GTP + H2O = 7,8-dihydroneopterin 3'-triphosphate + formate + H(+) [RHEA:17473]
